# Carbon fixation in photosynthetic organisms - Candidatus Nitrososphaera evergladensis
KEGG pathway nev00710
Organism: Candidatus Nitrososphaera evergladensis (Prokaryotes > Archaea > Nitrososphaerota > Nitrososphaera)
Genes are placed on KEGG's reference pathway by orthology. The organism may not use every step.
Class: Metabolism > Energy metabolism

Reductive pentose phosphate cycle (Calvin cycle) (module M00165, partly present):
1. CO2 + D-Ribulose 1,5-bisphosphate => 3-Phospho-D-glycerate. Reaction R00024. No gene is listed for this step.
2. 3-Phospho-D-glycerate => 3-Phospho-D-glyceroyl phosphate. ATP + 3-Phospho-D-glycerate <=> ADP + 3-Phospho-D-glyceroyl phosphate (R01512, EC 2.7.2.3). Catalysed by phosphoglycerate kinase: NTE_01678.
3. 3-Phospho-D-glyceroyl phosphate => D-Glyceraldehyde 3-phosphate. D-Glyceraldehyde 3-phosphate + Orthophosphate + NAD+ <=> 3-Phospho-D-glyceroyl phosphate + NADH + H+ (R01061, EC 1.2.1.59). Catalysed by glyceraldehyde-3-phosphate dehydrogenase (NAD(P)+) (phosphorylating): NTE_01905. Alternatively: D-Glyceraldehyde 3-phosphate + Orthophosphate + NADP+ <=> 3-Phospho-D-glyceroyl phosphate + NADPH + H+ (R01063, EC 1.2.1.59). Catalysed by glyceraldehyde-3-phosphate dehydrogenase (NAD(P)+) (phosphorylating): NTE_01905.
4. D-Glyceraldehyde 3-phosphate <=> Glycerone phosphate (R01015, EC 5.3.1.1). Catalysed by triosephosphate isomerase (TIM): NTE_02858.
5. D-Glyceraldehyde 3-phosphate + Glycerone phosphate => D-Fructose 1,6-bisphosphate. Reaction R01068. No gene is listed for this step.
6. D-Fructose 1,6-bisphosphate => D-Fructose 6-phosphate. Reaction R00762. No gene is listed for this step.
7. D-Fructose 6-phosphate + D-Glyceraldehyde 3-phosphate <=> D-Erythrose 4-phosphate + D-Xylulose 5-phosphate (R01067, EC 2.2.1.1). Catalysed by transketolase: NTE_00601, NTE_00602.
8. D-Erythrose 4-phosphate + Glycerone phosphate => Sedoheptulose 1,7-bisphosphate. Reaction R01829. No gene is listed for this step.
9. From the product of step 7: D-Erythrose 4-phosphate + D-Fructose 6-phosphate => Sedoheptulose 7-phosphate + D-Glyceraldehyde 3-phosphate. Sedoheptulose 7-phosphate + D-Glyceraldehyde 3-phosphate <=> D-Erythrose 4-phosphate + D-Fructose 6-phosphate (R08575, EC 2.2.1.2). Catalysed by transaldolase: NTE_00600.
10. From the product of step 8: Sedoheptulose 1,7-bisphosphate => Sedoheptulose 7-phosphate. Reaction R01845. No gene is listed for this step.
11. Sedoheptulose 7-phosphate + D-Glyceraldehyde 3-phosphate <=> D-Ribose 5-phosphate + D-Xylulose 5-phosphate (R01641, EC 2.2.1.1). Catalysed by transketolase: NTE_00601, NTE_00602.
12. D-Ribose 5-phosphate <=> D-Ribulose 5-phosphate (R01056, EC 5.3.1.6). Catalysed by ribose 5-phosphate isomerase A: NTE_01476.
13. From the product of step 11: D-Xylulose 5-phosphate => D-Ribulose 5-phosphate. Reaction R01529. No gene is listed for this step.
14. D-Ribulose 5-phosphate => D-Ribulose 1,5-bisphosphate. Reaction R01523. No gene is listed for this step.

Further reactions:
Oxaloacetate => (S)-Malate. (S)-Malate + NAD+ <=> Oxaloacetate + NADH + H+ (R00342, EC 1.1.1.37). Catalysed by malate dehydrogenase: NTE_02800.
Pyruvate => Phosphoenolpyruvate. ATP + Pyruvate + Orthophosphate <=> AMP + Phosphoenolpyruvate + Diphosphate (R00206, EC 2.7.9.1). Catalysed by pyruvate, orthophosphate dikinase: NTE_02861.
Oxaloacetate => Phosphoenolpyruvate. ATP + Oxaloacetate <=> ADP + Phosphoenolpyruvate + CO2 (R00341, EC 4.1.1.49). Catalysed by phosphoenolpyruvate carboxykinase (ATP): NTE_01302, NTE_02447.

Compounds on the reference map, across all species:
H2O; CO2; Pyruvate; Oxaloacetate; L-Alanine; L-Aspartate; Phosphoenolpyruvate; D-Fructose 6-phosphate; Glycerone phosphate; D-Ribose 5-phosphate; D-Glyceraldehyde 3-phosphate; (S)-Malate; 3-Phospho-D-glycerate; D-Ribulose 5-phosphate; D-Xylulose 5-phosphate; 3-Phospho-D-glyceroyl phosphate; D-Erythrose 4-phosphate; D-Fructose 1,6-bisphosphate; Sedoheptulose 1,7-bisphosphate; D-Ribulose 1,5-bisphosphate; Sedoheptulose 7-phosphate

Related pathways:
Glycolysis / Gluconeogenesis; Phenylalanine, tyrosine and tryptophan biosynthesis; Glyoxylate and dicarboxylate metabolism; Other carbon fixation pathways
